Carbohydrate-active enzymes of one genome, by CAZy family (locus or protein name [GenBank protein]).
Glycoside Hydrolases (GH) in 71 proteins; GlycosylTransferases (GT) in 28 proteins; Polysaccharide Lyases (PL) in 10 proteins; Carbohydrate Esterases (CE) in 6 proteins; Auxiliary Activitys (AA) in 2 proteins; Carbohydrate-Binding Modules (CBM) in 51 proteins

GH3 (7): Q2E61_11210 [WKT59474.1]; Q2E61_14525 [WKT60109.1]; Q2E61_13970 [WKT60002.1]; Q2E61_04215 [WKT61400.1]; Q2E61_11190 [WKT59470.1]; Q2E61_08910 (NagZ) [WKT59049.1]; Q2E61_14350 [WKT60075.1]
GH5+CBM2 (1): Q2E61_14085 [WKT60025.1]
GH5+CBM6+CBM13 (1): Q2E61_11200 [WKT59472.1]
GH6 (1): Q2E61_14090 (fragment) [WKT62293.1]
GH9 (1): Q2E61_14000 [WKT60008.1]
GH9+CBM3+CBM2 (1): Q2E61_14080 [WKT60024.1]
GH10+CBM2 (1): Q2E61_14110 [WKT60027.1]
GH13 (7): Q2E61_14420 [WKT60089.1]; Q2E61_14415 [WKT60088.1]; Q2E61_14405 [WKT60086.1]; Q2E61_13890 [WKT59986.1]; Q2E61_14395 [WKT60084.1]; Q2E61_05875 [WKT61718.1]; Q2E61_14440 [WKT60093.1]
GH13+CBM20 (1): Q2E61_14435 [WKT60092.1]
GH16 (1): Q2E61_10745 [WKT59383.1]
GH16+CBM101 (1): Q2E61_10820 [WKT59398.1]
GH16+CBM6 (1): Q2E61_10890 [WKT59412.1]
GH16+CBM6+CBM6 (1): Q2E61_14320 [WKT60069.1]
GH20 (1): Q2E61_11950 [WKT59605.1]
GH23 (5): Q2E61_06095 [WKT61762.1]; Q2E61_03380 [WKT61247.1]; Q2E61_08965 [WKT59060.1]; Q2E61_15055 [WKT60210.1]; Q2E61_05565 (MltF) [WKT61656.1]
GH23+CBM50+CBM50+CBM50 (1): Q2E61_09720 [WKT59201.1]
GH28 (1): Q2E61_01820 [WKT62318.1]
GH31 (2): Q2E61_14040 [WKT60016.1]; Q2E61_14400 [WKT60085.1]
GH32 (2): Q2E61_05645 [WKT61672.1]; Q2E61_05655 [WKT61674.1]
GH35 (2): Q2E61_14005 [WKT60009.1]; Q2E61_14035 [WKT60015.1]
GH43+CBM91 (1): Q2E61_14345 [WKT60074.1]
GH50 (2): Q2E61_10830 [WKT59400.1]; Q2E61_10680 [WKT59370.1]
GH65 (1): Q2E61_09575 [WKT59174.1]
GH67 (1): Q2E61_13965 [WKT60001.1]
GH74+CBM2 (1): Q2E61_14070 [WKT60022.1]
GH81+CBM6 (1): Q2E61_14465 [WKT60097.1]
GH82 (1): Q2E61_10860 [WKT59406.1]
GH86 (1): Q2E61_10845 [WKT59403.1]
GH86+CBM99+CBM99+CBM13 (1): Q2E61_10375 [WKT59320.1]
GH95 (1): Q2E61_14025 [WKT60013.1]
GH103 (2): Q2E61_04430 (MltB) [WKT61441.1]; Q2E61_01200 [WKT60845.1]
GH105 (1): Q2E61_01830 [WKT60966.1]
GH171 (1): Q2E61_04230 [WKT61403.1]
GH178 (1): Q2E61_07015 [WKT62261.1]
GH191 (1): Q2E61_07835 [WKT62095.1]
GHnc (4): Q2E61_12850 [WKT59778.1]; Q2E61_14920 [WKT60184.1]; Q2E61_08055 (MltG) [WKT62137.1]; Q2E61_04435 [WKT61442.1]
GT1 (1): Q2E61_05985 [WKT61740.1]
GT2 (2): Q2E61_16215 [WKT60435.1]; Q2E61_05560 [WKT61655.1]
GT4 (11): Q2E61_09045 [WKT59075.1]; Q2E61_07060 [WKT61950.1]; Q2E61_07005 [WKT61940.1]; Q2E61_14615 [WKT60127.1]; Q2E61_07055 [WKT61949.1]; Q2E61_14655 [WKT62297.1]; Q2E61_09050 [WKT59076.1]; Q2E61_06635 [WKT61867.1]; Q2E61_03575 [WKT61281.1]; Q2E61_09040 [WKT59074.1]; Q2E61_07975 [WKT62123.1]
GT19 (1): Q2E61_06315 (LpxB) [WKT61804.1]
GT25 (1): Q2E61_11920 [WKT59599.1]
GT28 (1): Q2E61_05350 (MurG) [WKT61615.1]
GT30 (1): Q2E61_14650 (WaaA) [WKT60133.1]
GT41 (1): Q2E61_12595 [WKT59729.1]
GT51 (2): Q2E61_01055 [WKT60818.1]; Q2E61_02205 (MrcB) [WKT61033.1]
GT81 (1): Q2E61_05880 [WKT61719.1]
GT84+GH189+GH94 (1): Q2E61_08375 [WKT62199.1]
GT119 (2): Q2E61_05345 (FtsW) [WKT61614.1]; Q2E61_04425 (RodA) [WKT61440.1]
GT121 (1): Q2E61_14675 [WKT60137.1]
GTnc (2): Q2E61_09095 [WKT62275.1]; Q2E61_05430 [WKT61630.1]
PL1 (2): Q2E61_01890 [WKT60977.1]; Q2E61_01875 (fragment) [WKT60974.1]
PL6 (1): Q2E61_00425 [WKT60696.1]
PL6+CBM16+CBM106 (1): Q2E61_00970 [WKT60801.1]
PL17 (1): Q2E61_00420 [WKT60695.1]
PL31 (1): Q2E61_07780 [WKT62084.1]
CE8 (1): Q2E61_01885 [WKT60976.1]
CE9 (1): Q2E61_04865 (NagA) [WKT61524.1]
CE11 (1): Q2E61_05375 (LpxC) [WKT61620.1]
CE20 (1): Q2E61_13995 [WKT60007.1]
CEnc (2): Q2E61_14410 [WKT60087.1]; Q2E61_01920 [WKT60982.1]
AA10+CBM2 (1): Q2E61_13990 [WKT60006.1]
AA10+CBM73 (1): Q2E61_08210 [WKT62167.1]
CBM2+CBM2 (1): Q2E61_03365 [WKT61244.1]
CBM2+GH5 (1): Q2E61_14105 (fragment) [WKT60026.1]
CBM5+CBM73+GH18 (2): Q2E61_06415 [WKT61823.1]; Q2E61_11800 [WKT59578.1]
CBM6 (1): Q2E61_16090 [WKT60410.1]
CBM6+CBM6+GH86 (1): Q2E61_10850 [WKT59404.1]
CBM6+GH16 (1): Q2E61_07830 [WKT62094.1]
CBM16+CBM32+PL7 (2): Q2E61_00390 [WKT60689.1]; Q2E61_00385 [WKT60688.1]
CBM32 (1): Q2E61_16100 [WKT60412.1]
CBM32+CBM32+PL43 (1): Q2E61_06775 [WKT61895.1]
CBM32+CBM47+CBM6+PL43 (1): Q2E61_16095 [WKT60411.1]
CBM32+CBM56 (1): Q2E61_12490 [WKT59709.1]
CBM48+GH13 (1): Q2E61_13355 (PulA) [WKT59879.1]
CBM50 (3): Q2E61_00120 [WKT60639.1]; Q2E61_01150 [WKT60836.1]; Q2E61_11120 [WKT59457.1]
CBM51 (1): Q2E61_16205 [WKT60433.1]
CBM73+CBM5+GH18 (1): Q2E61_11810 [WKT59580.1]
CBM73+CBM5+GH5 (1): Q2E61_06420 [WKT61824.1]
CBM73+GH18+CBM5 (1): Q2E61_12075 [WKT59629.1]

This is Microbulbifer thermotolerans HB226069.